Organism: Corynebacterium lipophiloflavum DSM 44291. Proteins placed by automatic annotation (unreviewed entries).

Other members. Genes: rfbD (HMPREF0298_2026, C0XUA6)

Pathway: dTDP-L-rhamnose biosynthesis (carbohydrate biosynthesis) in Corynebacterium lipophiloflavum DSM 44291.
